Organism: Syntrophobacter fumaroxidans MPOB, genome GCF_000014965.1 (Thermodesulfobacteriota); 4 of 8 orthologous groups of one pathway present.

- PdxB, 4-phosphoerythronate dehydrogenase (COG1052; EC 1.1.1.290): SFUM_RS16220 (WP_011699934.1, 317 aa), SFUM_RS20195 (WP_011700699.1, 327 aa)
- dxs, Deoxyxylulose-5-phosphate synthase (COG1154; EC 2.2.1.7): SFUM_RS07360 (WP_011698280.1, 646 aa)
- pdxA, 4-hydroxy-L-threonine phosphate dehydrogenase PdxA (COG1995; EC 1.1.1.262): SFUM_RS08275 (WP_011698458.1, 345 aa)
- pdxJ, Pyridoxine 5'-phosphate synthase PdxJ (COG0854; EC 2.6.99.2): SFUM_RS11205 (WP_011699017.1, 238 aa)
Not found in this genome: pdxK (COG2240), pdxH (COG0259), SNZ1 (COG0214), SNZ2 (COG0311)

Pathway or system: Pyridoxal phosphate biosynthesis.
